2060068.4 (emmamglass/ProbioticsAndWomensHealth): genome-scale metabolic model of Chimaeribacter coloradensis
File 2060068.4.sbml in the GitHub repository emmamglass/ProbioticsAndWomensHealth.

The model has 1519 reactions, 1532 metabolites and 1541 genes. Metabolites by compartment: cytosol 1486, extracellular 46.
The model file names no subsystems; reactions are grouped by the subsystem or pathway that their identifiers have in BiGG, VMH, KEGG or MetaCyc, so a group may be only a fragment of its pathway.

Subsystems (reactions, genes):
- Reactions with no subsystem: 124, 203
- Purine metabolism: 99, 138
- Pyrimidine metabolism: 78, 76
- Exchange and demand reactions: 47, 0
- Fatty acid biosynthesis: 41, 33
- Arginine and proline metabolism: 40, 67
- Transport: 38, 0
- Glycine, serine and threonine metabolism: 35, 49
- Glycolysis / Gluconeogenesis: 35, 87
- Ubiquinone and other terpenoid-quinone biosynthesis: 33, 43
- Cysteine and methionine metabolism: 31, 38
- Porphyrin and chlorophyll metabolism: 28, 38
- Pentose and glucuronate interconversions: 28, 38
- Fructose and mannose metabolism: 27, 54
- Pentose phosphate pathway: 25, 64
- Galactose metabolism: 24, 26
- Alanine, aspartate and glutamate metabolism: 24, 41
- Phenylalanine, tyrosine and tryptophan biosynthesis: 21, 42
- Amino sugar and nucleotide sugar metabolism: 21, 29
- Glycerophospholipid metabolism: 21, 22
- Metabolism of xenobiotics by cytochrome P450: 21, 26
- Lipopolysaccharide biosynthesis: 20, 26
- Starch and sucrose metabolism: 19, 39
- Nicotinate and nicotinamide metabolism: 19, 33
- Valine, leucine and isoleucine degradation: 19, 22
- Pyruvate metabolism: 19, 38
- Folate biosynthesis: 18, 20
- Fatty acid elongation: 18, 6
- Benzoate degradation: 17, 27
- Valine, leucine and isoleucine biosynthesis: 17, 15
- Vitamin B6 metabolism: 16, 17
- Pantothenate and CoA biosynthesis: 15, 22
- Glyoxylate and dicarboxylate metabolism: 14, 29
- Phenylalanine metabolism: 14, 31
- One carbon pool by folate: 14, 15
- Histidine metabolism: 14, 18
- Chlorocyclohexane and chlorobenzene degradation: 13, 10
- Drug metabolism - other enzymes: 12, 14
- Methane metabolism: 12, 18
- Citrate cycle (TCA cycle): 12, 22
- Terpenoid backbone biosynthesis: 12, 13
- Glutathione metabolism: 12, 15
- Ascorbate and aldarate metabolism: 11, 17
- Aminobenzoate degradation: 11, 19
- Lysine biosynthesis: 11, 21
- Fluorobenzoate degradation: 11, 10
- Glycerolipid metabolism: 10, 21
- beta-Alanine metabolism: 10, 17
- Fatty Acid Degradation: 10, 22
- Sulfur metabolism: 10, 25
- Riboflavin metabolism: 10, 15
- Tryptophan metabolism: 10, 22
- Thiamine metabolism: 10, 10
- Selenocompound metabolism: 9, 30
- Inositol phosphate metabolism: 9, 20
- Propanoate metabolism: 9, 12
- Limonene and pinene degradation: 9, 14
- Chloroalkane and chloroalkene degradation: 8, 19
- Carotenoid biosynthesis: 8, 3
- Nitrogen metabolism: 8, 15
- Peptidoglycan biosynthesis: 8, 10
- Streptomycin biosynthesis: 7, 22
- Biotin metabolism: 7, 11
- Glucosinolate biosynthesis: 7, 2
- Geraniol degradation: 5, 7
- Carbon fixation in photosynthetic organisms: 5, 11
- Butanoate metabolism: 5, 5
- Toluene degradation: 5, 6
- Xylene degradation: 5, 3
- Sphingolipid metabolism: 4, 7
- Phenylpropanoid biosynthesis: 4, 8
- Drug metabolism - cytochrome P450: 4, 25
- C5-Branched dibasic acid metabolism: 4, 4
- Lysine degradation: 4, 7
- D-Glutamine and D-glutamate metabolism: 4, 7
- Monoterpenoid biosynthesis: 4, 1
- Ether lipid metabolism: 3, 2
- Cyanoamino acid metabolism: 3, 8
- Butirosin and neomycin biosynthesis: 3, 8
- Tyrosine metabolism: 3, 15
- Styrene degradation: 3, 9
- fatty acid beta-oxidation II (peroxisome): 3, 4
- Taurine and hypotaurine metabolism: 3, 4
- Arachidonic acid metabolism: 3, 3
- Lipoic acid metabolism: 3, 3
- Nitrotoluene degradation: 3, 2
- Biosynthesis of unsaturated fatty acids: 3, 17
- Polycyclic aromatic hydrocarbon degradation: 3, 3
- alpha-Linolenic acid metabolism: 3, 3
- Steroid degradation: 3, 3
- Biosynthesis of type II polyketide products: 3, 2
- Synthesis and degradation of ketone bodies: 2, 3
- Caprolactam degradation: 2, 12
- Naphthalene degradation: 2, 12
- molybdenum cofactor biosynthesis: 2, 9
- Primary bile acid biosynthesis: 2, 1
- Penicillin and cephalosporin biosynthesis: 2, 2
- D-Alanine metabolism: 2, 7
- Phosphonate and phosphinate metabolism: 2, 3
- Aminoacyl-tRNA biosynthesis: 2, 1
- Carbon fixation pathways in prokaryotes: 1, 1
- enterobacterial common antigen biosynthesis: 1, 3
- superpathway of cytosolic glycolysis (plants), pyruvate dehydrogenase and TCA cycle: 1, 4
- trehalose degradation I (low osmolarity): 1, 2
- Steroid hormone biosynthesis: 1, 3
- Retinol metabolism: 1, 12
- N-Glycan biosynthesis: 1, 1
- unsaturated, even numbered fatty acid beta-oxidation: 1, 1
- cyanate degradation: 1, 9
- lactose degradation II: 1, 2
- pyruvate fermentation to acetate and lactate I: 1, 4
- ribose phosphorylation: 1, 1
- superpathway of seleno-compound metabolism: 1, 3
- Glycosphingolipid biosynthesis - ganglio series: 1, 4
- beta-alanine biosynthesis II: 1, 3
- Biosynthesis of ansamycins: 1, 6
- Clavulanic acid biosynthesis: 1, 1
- Kdo transfer to lipid IVA III (Chlamydia): 1, 3
- Tetracycline biosynthesis: 1, 1
- citrate lyase activation: 1, 1
- Ethylbenzene degradation: 1, 3
- glycerol degradation V: 1, 3
- superpathway of (Kdo)2-lipid A biosynthesis: 1, 4
- L-lysine biosynthesis I: 1, 0
- oleoresin monoterpene volatiles biosynthesis: 1, 0
- iron reduction and absorption: 1, 0
- nitrate reduction I (denitrification): 1, 0
- rubber biosynthesis: 1, 0
- L-methionine biosynthesis IV (archaea): 1, 0
- assimilatory sulfate reduction II: 1, 0
- poly(ribitol phosphate) wall teichoic acid biosynthesis I (B. subtilis): 1, 0
- 9-decynoate biosynthesis: 1, 0
- C4 photosynthetic carbon assimilation cycle, NAD-ME type: 1, 0

Biomass reaction Biomass Reaction: 0.4 Protein biosynthesis + 0.15 RNA transcription + 0.05 DNA replication + 0.05 Lipid + 0.2 Cell Wall polymer + 0.2 Cofactor Pool + 20 H2O + 20 ATP => Biomass + 20 ADP + 20 Phosphate